A KEGG organism pathway
Organism: Ralstonia solanacearum PSI07 (Prokaryotes > Bacteria > Betaproteobacteria > Ralstonia)
Projected from a reference pathway through KEGG orthologs, so not all of it need apply to this organism.

Interactions and regulation (reference wiring, genes placed by orthology):
  Key: -> activation, -| inhibition, => induced expression, =| repressed expression, --- binding, -+- dissociation, ..> indirect effect, -/- lost interaction, ... state change.
  cheA -> cheY; cheB; RPSI07_mp0478 [cheV] (phosphorylation)
  cheB -> cheD group (cheD, RPSI07_0349 [mcp], RPSI07_0708 [mcp], RPSI07_0136 [mcp], RPSI07_2221 [mcp], RPSI07_2222 [mcp], RPSI07_2745 [mcp], RPSI07_mp1140 [mcp], RPSI07_mp0784 [mcp], RPSI07_1499 [mcp], RPSI07_mp0283 [tsr], RPSI07_1909 [tsr]); aer (demethylation, inhibition)
  aer -> the complex of cheW + cheA
  cheD group -> the complex of cheW + cheA
  cheY ..> the complex of fliN + fliM + fliG
  the complex of fliN + fliM + fliG ..> the complex of motA + motB
  RPSI07_mp1392 [cheD] -> cheD group; aer
  cheR -> cheD group; aer (methylation, inhibition)
  cheZ -| cheY (dephosphorylation)
  fliN -| cheY (dephosphorylation)
  D-Ribose -> rbsB/RPSI07_mp1025 [rbsB]
  Serine -> cheD/RPSI07_mp0283 [tsr]/RPSI07_1909 [tsr]
  cheD/RPSI07_mp0283 [tsr]/RPSI07_1909 [tsr] -> the complex of cheW + cheA

Genes:
  RPSI07_0349: putative methyl-accepting chemotaxis transmembrane protein [K03406]
  RPSI07_0708: putative methyl-accepting chemotaxis transmembrane protein [K03406]
  RPSI07_0136: putative methyl-accepting chemotaxis protein [K03406]
  RPSI07_2221: methyl-accepting chemotaxis transducer transmembrane protein [K03406]
  RPSI07_2222: methyl-accepting chemotaxis transducer transmembrane protein [K03406]
  RPSI07_2745: putative methyl-accepting chemotaxis receptor [K03406]
  RPSI07_mp1140: putative methyl-accepting chemotaxis transmembrane protein [K03406]
  RPSI07_mp0784: putative methyl-accepting chemotaxis transducer transmembrane protein [K03406]
  RPSI07_1499: Methyl-accepting chemotaxis sensory transducer precursor [K03406]
  cheD (RPSI07_mp0436): MCP: methyl-accepting chemotaxis protein [K05874]
  RPSI07_mp0283: MCP: methyl-accepting chemotaxis protein [K05874]
  RPSI07_1909: methyl-accepting chemotaxis sensory transducer [K05874]
  cheD (RPSI07_mp1395): methyl-accepting chemotaxisI(Serine chemoreceptor protein) [K05874]
  aer (RPSI07_mp1250): fused signal transducer for aerotaxis sensory component; methyl accepting chemotaxis component [K03776]
  aer (RPSI07_mp0221): Flavoprotein, mediates positive aerotactic responses; signal transducer [K03776]
  RPSI07_mp1025: conserved exported protein of unknown function [K10439]
  rbsB (RPSI07_2378): ribose ABC transporter, periplasmic ribose-binding protein [K10439]
  cheA (RPSI07_mp1397): chemotactic sensory histidine kinase (soluble) [K03407; EC 2.7.13.3]
  cheW (RPSI07_mp1396): chemotaxis protein; regulation [K03408]
  cheY (RPSI07_mp1390): Chemotaxis protein cheY; chemotactic response regulator [K03413]
  cheY (RPSI07_mp1398): chemotactic response regulator, transmits chemoreceptor signals to flagelllar motor components [K03413]
  cheY (RPSI07_mp0040): Chemotaxis protein cheY; chemotactic response regulator [K03413]
  cheZ (RPSI07_mp1389): Chemotaxis protein cheZ; Chemotaxis phosphatase [K03414]
  cheZ (RPSI07_mp0039): Chemotaxis protein cheZ; Chemotaxis phosphatase [K03414]
  cheB (RPSI07_mp1391): chemotactic response regulator; methylesterase, in two-component regulatory system with CheA [K03412; EC 3.1.1.61, 3.5.1.44]
  RPSI07_mp0478: putative response regulator receiver, CheW-like domain [K03415]
  RPSI07_mp1392: putative chemoreceptor glutamine deamidase cheD [K03411; EC 3.5.1.44]
  cheR (RPSI07_mp1393): Methyl-accepting chemotaxis protein O-methyltransferase [K00575; EC 2.1.1.80]
  fliG (RPSI07_mp0347): FliG: Flagellar Biosynthesis protein; motor switch protein [K02410]
  fliM (RPSI07_mp0334): flagellar motor switching and energizing component [K02416]
  fliN (RPSI07_mp0333): flagellar motor switching and energizing component. fliN/mopA/spaO family [K02417]
  motA (RPSI07_mp1400): MotA: chemotaxis protein; proton conductor component of flagella motor, torque generator [K02556]
  motB (RPSI07_mp1399): Chemotaxis protein motB (Motility protein B), flagellar motor protein [K02557]

The pathway described above: Bacterial chemotaxis - Ralstonia solanacearum PSI07
KEGG pathway rsl02030
Class: Cellular Processes > Cell motility
